# Multi-process regulation > G-protein-dependent signalling

Organism: Lolium perenne
Source: MapMan bin assignment (PLAZA 5.0)

Multi-process regulation > G-protein-dependent signalling > G-protein coupled receptor (GPCR) (1):
- V3.Lp_chr7_0.1G1780

Multi-process regulation > G-protein-dependent signalling > heterotrimeric G-protein complex (8):
V3.Lp_chr4_0G17748, V3.Lp_chr4_0G8380, V3.Lp_chr4_0G8812, V3.Lp_chr5_0G1262, V3.Lp_chr5_0G1264, V3.Lp_chr5_0G13638, V3.Lp_chr6_0G112, V3.Lp_chr7_0.1G260

Identifier: 27.9
Parent bin: Multi-process regulation
Child terms with annotated genes: Multi-process regulation > G-protein-dependent signalling > G-protein coupled receptor (GPCR) (1); Multi-process regulation > G-protein-dependent signalling > heterotrimeric G-protein complex (8)
